Organism: Rhodothermus marinus DSM 4252, genome GCF_000024845.1 (Other_Bacteria); 22 of 26 orthologous groups of one pathway present.

- AlaS, Alanyl-tRNA synthetase (COG0013; EC 6.1.1.7): RMAR_RS07785 (WP_012844058.1, 953 aa)
- AsnS, Aspartyl/asparaginyl-tRNA synthetase (COG0017; EC 6.1.1.22): RMAR_RS07275 (WP_012843957.1, 501 aa)
- ArgS, Arginyl-tRNA synthetase (COG0018; EC 6.1.1.19): RMAR_RS03170 (WP_012843143.1, 564 aa)
- AspS, Aspartyl-tRNA synthetase (COG0173; EC 6.1.1.12): RMAR_RS11730 (WP_012844838.1, 619 aa)
- CysS, Cysteinyl-tRNA synthetase (COG0215; EC 6.1.1.16): RMAR_RS04030 (WP_012843316.1, 504 aa)
- GatA, Asp-tRNAAsn/Glu-tRNAGln amidotransferase A subunit or related amidase (COG0154; EC 6.3.5.7): RMAR_RS05290 (WP_012843570.1, 566 aa), RMAR_RS11000 (WP_012844694.1, 473 aa), RMAR_RS12490 (WP_012844986.1, 491 aa)
- GatB, Asp-tRNAAsn/Glu-tRNAGln amidotransferase B subunit (COG0064): RMAR_RS07370 (WP_012843976.1, 504 aa)
- GatC, Asp-tRNAAsn/Glu-tRNAGln amidotransferase C subunit (COG0721): RMAR_RS02850 (WP_012843082.1, 95 aa)
- GRS1, Glycyl-tRNA synthetase (COG0423; EC 6.1.1.14): RMAR_RS12380 (WP_012844964.1, 481 aa)
- HisS, Histidyl-tRNA synthetase (COG0124; EC 6.1.1.21): RMAR_RS08060 (WP_012844116.1, 436 aa)
- IleS, Isoleucyl-tRNA synthetase (COG0060; EC 6.1.1.5): RMAR_RS10195 (WP_012844540.1, 1077 aa)
- LeuS, Leucyl-tRNA synthetase (COG0495; EC 6.1.1.4): RMAR_RS03360 (WP_012843181.1, 906 aa)
- LysU, Lysyl-tRNA synthetase (class II) (COG1190; EC 6.1.1.6): RMAR_RS01520 (WP_012842819.1, 523 aa)
- MetG, Methionyl-tRNA synthetase (COG0143; EC 6.1.1.10): RMAR_RS07815 (WP_012844066.1, 699 aa)
- PheS, Phenylalanyl-tRNA synthetase alpha subunit (COG0016; EC 6.1.1.20): RMAR_RS03095 (WP_012843131.1, 341 aa)
- PheT, Phenylalanyl-tRNA synthetase beta subunit (COG0072; EC 6.1.1.20): RMAR_RS03090 (WP_012843130.1, 825 aa)
- ProS, Prolyl-tRNA synthetase (COG0442; EC 6.1.1.15): RMAR_RS11335 (WP_012844760.1, 496 aa)
- SerS, Seryl-tRNA synthetase (COG0172; EC 6.1.1.11): RMAR_RS09800 (WP_012844462.1, 426 aa)
- TrpS, Tryptophanyl-tRNA synthetase (COG0180; EC 6.1.1.2): RMAR_RS05180 (WP_041806317.1, 354 aa)
- TyrS, Tyrosyl-tRNA synthetase (COG0162; EC 6.1.1.1): RMAR_RS05130 (WP_012843539.1, 413 aa)
- ThrS, Threonyl-tRNA synthetase (COG0441; EC 6.1.1.3): RMAR_RS03115 (WP_012843134.1, 662 aa)
- ValS, Valyl-tRNA synthetase (COG0525; EC 6.1.1.9): RMAR_RS03620 (WP_012843232.1, 895 aa)
Not found in this genome: GlyS (COG0751), GlyQ (COG0752), LysS (COG1384), SepRS (COG2024)

Pathway or system: Aminoacyl-tRNA synthetases.
